# Calcium signaling pathway - Carettochelys insculpta (pitted-shelled turtle)
KEGG pathway ciz04020
Organism: Carettochelys insculpta (pitted-shelled turtle) (Eukaryotes > Animals > Reptiles > Testudines)
Derived from the reference map by orthology, which does not show that the pathway is active here.
Only part of this genome's gene assignments is listed here.
Class: Environmental Information Processing > Signal transduction

Interactions and regulation (reference wiring, genes placed by orthology)
Key: -> activation, -| inhibition, => induced expression, =| repressed expression, --- binding, -+- dissociation, ..> indirect effect, -/- lost interaction, ... state change.
SLC8A1 group (SLC8A1, SLC8A3, SLC8A2, 142019336 [SLC8A]) is linked to Sodium cation and Calcium cation (relation type not given)
Calcium cation is linked to PLCD3/PLCD1/PLCD4 and MCU (relation type not given)
PLCD3/PLCD1/PLCD4 is linked to ITPR1/ITPR2 via D-myo-Inositol 1,4,5-trisphosphate
PLCD3/PLCD1/PLCD4 is linked to PRKCA/PRKCB/PRKCG via Diacylglycerol
ITPR1/ITPR2 is linked to Calcium cation (relation type not given)
PRKCA/PRKCB/PRKCG is linked to Calcium cation (relation type not given)
CHRM1 group (CHRM1, CHRM3, CHRM5, ADRB1, ADRB2, ADRB3, DRD1, HRH2, HTR5A, HTR6, HTR7, ADORA2A, ADORA2B, DRD5, 142011939 [HRH2], 142017125 [HTR5], 142011925 [HTR7], 142004082 [ADORA2A], 142004284 [DRD5]) -> GNAS/GNAL
GNAS/GNAL -> ADCY1 group (ADCY1, ADCY2, ADCY3, ADCY4, ADCY7, ADCY8, ADCY9)
ADCY1 group is linked to PRKACA/PRKACB via 3',5'-Cyclic AMP
PRKACA/PRKACB -| PLN (phosphorylation)
PLN -| ATP2A1/ATP2A2/ATP2A3
ATP2A1/ATP2A2/ATP2A3 is linked to Calcium cation (relation type not given)
ATP2B4 group (ATP2B4, ATP2B2, ATP2B1, ATP2B3) is linked to Calcium cation (relation type not given)
STIM1/STIM2 -> ORAI2/142022669 [ORAI1]
ORAI2/142022669 [ORAI1] is linked to Calcium cation (relation type not given)
SLN -| ATP2A1/ATP2A2/ATP2A3
The complex of VDAC1/VDAC2/VDAC3 + PPIF + SLC25A31 group (SLC25A31, SLC25A6, SLC25A4, SLC25A5) is linked to Calcium cation (relation type not given)
TNNC2 is linked to Calcium cation (relation type not given)
CACNA1C group (CACNA1C, CACNA1D, CACNA1F, CACNA1S) is linked to Calcium cation (relation type not given)
CACNA1C group -> RYR1/RYR2/RYR3
RYR1/RYR2/RYR3 is linked to Calcium cation (relation type not given)
CACNA1A/CACNA1B/CACNA1E is linked to Calcium cation (relation type not given)
CACNA1G/CACNA1H/CACNA1I is linked to Calcium cation (relation type not given)
CHRFAM7A group (CHRFAM7A, GRIN1, GRIN2A, GRIN2B, GRIN2C, GRIN2D, GRIN3A, GRIN3B, P2RX2, P2RX3, P2RX4, P2RX5, P2RX7, 142013333 [CHRNA7]) is linked to Calcium cation (relation type not given)
PHKG2 group (PHKG2, PHKG1, PHKA2, PHKA1, PHKB) --- CALML6 group (CALML6, CALM2, CALM1, CALML4, CALM3, 142007540 [CALM], 142010479 [CALM], 142018823 [CALM])
CALML6 group -> MYLK group (MYLK, MYLK3, MYLK2, 142002831 [MYLK], 142009543 [MYLK]); PDE1B/PDE1C/PDE1A; ADCY1/ADCY3/ADCY8
CALML6 group is linked to Calcium cation (relation type not given)
CALML6 group --- NOS1/NOS2/NOS3
PPP3CC group (PPP3CC, PPP3CA, PPP3CB, PPP3R1) --- CALML6 group
PPP3CC group -> NFATC1 group (NFATC1, NFATC2, NFATC3, NFATC4) (dephosphorylation)
CAMK1G group (CAMK1G, CAMK1, CAMK1D, CAMK2B, CAMK2D, CAMK2G, CAMK2A, CAMK4, 142002446 [CAMK4]) --- CALML6 group
EGF group (EGF, TGFA, PDGFA, PDGFB, PDGFD, PDGFC, FGF1, FGF2, FGF17, FGF9, FGF6, FGF20, FGF5, FGF10, FGF4, FGF3, FGF8, FGF7, FGF16, FGF18, FGF19, FGF23, VEGFA, VEGFB, VEGFC, VEGFD, NGF, HGF, MST1, GDNF) -> EGFR group (EGFR, ERBB2, ERBB3, ERBB4, PDGFRA, PDGFRB, FGFR1, FGFR2, FGFR3, FGFR4, FLT1, FLT4, KDR, NTRK1, NTRK2, NTRK3, MET, MST1R, RET, 142019985 [FLT1])
EGFR group -> PLCG1/PLCG2/142009088 [PLCG1]
PLCG1/PLCG2/142009088 [PLCG1] is linked to ITPR1/ITPR2 via D-myo-Inositol 1,4,5-trisphosphate
PLCG1/PLCG2/142009088 [PLCG1] is linked to PRKCA/PRKCB/PRKCG via Diacylglycerol
F2R group (F2R, BDKRB2, CHRM1, CHRM2, CHRM3, ADRA1A, ADRA1B, ADRA1D, HRH1, HTR2A, HTR2B, HTR2C, AGTR1, GRPR, CCKAR, CCKBR, CXCR4, EDNRA, NTSR1, TACR2, AVPR1A, AVPR1B, OXTR, PTGER1, PTGER3, PTGFR, TBXA2R, PTAFR, LTB4R2, CYSLTR1, CYSLTR2, GRM5, 142004190 [TACR1], 142020894 [TRHR]) -> GNA11/GNA15/142013404 [GNAQ]
GNA11/GNA15/142013404 [GNAQ] -> PLCB4 group (PLCB4, PLCB1, PLCB2, PLCB3)
PLCB4 group is linked to ITPR1/ITPR2 via D-myo-Inositol 1,4,5-trisphosphate
PLCB4 group is linked to PRKCA/PRKCB/PRKCG via Diacylglycerol
142012815 [TRBV] -> PLCG1/PLCG2/142009088 [PLCG1]
142004446 [IGH] -> PLCG1/PLCG2/142009088 [PLCG1]
PLCE1 is linked to ITPR1/ITPR2 via D-myo-Inositol 1,4,5-trisphosphate
PLCE1 is linked to PRKCA/PRKCB/PRKCG via Diacylglycerol
PLCE1 is linked to 3',5'-Cyclic AMP (relation type not given)
PLCZ1 is linked to ITPR1/ITPR2 via D-myo-Inositol 1,4,5-trisphosphate
PLCZ1 is linked to PRKCA/PRKCB/PRKCG via Diacylglycerol
CASQ1/CASQ2 --- the complex of TRDN + ASPH + RYR1/RYR2/RYR3
PTK2B is linked to Calcium cation (relation type not given)
142011987 [CD38] is linked to RYR1/RYR2/RYR3 via Cyclic ADP-ribose
142011987 [CD38] is linked to ATP and NADH (relation type not given)
142011987 [CD38] is linked to TPCN1/TPCN2 via Nicotinic acid adenine dinucleotide phosphate
TPCN1/TPCN2 is linked to Calcium cation (relation type not given)
SPHK1/SPHK2 is linked to Sphingosine 1-phosphate (relation type not given)
1-Phosphatidyl-1D-myo-inositol 3,5-bisphosphate is linked to TPCN1/TPCN2 and MCOLN1/MCOLN2 (relation type not given)
MCOLN1/MCOLN2 is linked to Calcium cation (relation type not given)
ITPKB/ITPKA/ITPKC is linked to Calcium cation (relation type not given)

Genes
ASPH (142009309): (RefSeq) aspartyl\/asparaginyl beta-hydroxylase isoform X1 [K00476; EC 1.14.11.16]
PHKG2 (142014940): (RefSeq) phosphorylase b kinase gamma catalytic chain, liver\/testis isoform [K00871; EC 2.7.11.19]
PHKG1 (142023227): (RefSeq) phosphorylase b kinase gamma catalytic chain, skeletal muscle\/heart isoform [K00871; EC 2.7.11.19]
142002831: myosin light chain kinase, smooth muscle-like [K00907; EC 2.7.11.18]
142009543: uncharacterized protein LOC142009543 [K00907; EC 2.7.11.18]
MYLK (142016769): (RefSeq) myosin light chain kinase, smooth muscle isoform X1 [K00907; EC 2.7.11.18]
MYLK3 (142020569): (RefSeq) myosin light chain kinase 3 isoform X1 [K00907; EC 2.7.11.18]
MYLK2 (142022131): (RefSeq) myosin light chain kinase 2, skeletal\/cardiac muscle [K00907; EC 2.7.11.18]
ITPKB (142011048): (RefSeq) inositol-trisphosphate 3-kinase B [K00911; EC 2.7.1.127]
ITPKA (142015376): (RefSeq) inositol-trisphosphate 3-kinase A isoform X1 [K00911; EC 2.7.1.127]
ITPKC (142025303): (RefSeq) inositol-trisphosphate 3-kinase C [K00911; EC 2.7.1.127]
142009088: 1-phosphatidylinositol 4,5-bisphosphate phosphodiesterase gamma-1-like isoform X1 [K01116; EC 3.1.4.11]
PLCG1 (142022042): (RefSeq) 1-phosphatidylinositol 4,5-bisphosphate phosphodiesterase gamma-1 isoform X1 [K01116; EC 3.1.4.11]
142011987: ADP-ribosyl cyclase\/cyclic ADP-ribose hydrolase 1-like isoform X1 [K01242; EC 3.2.2.6, 2.4.99.20]
CALML6 (142000999): calmodulin [K02183]
142007540: calmodulin [K02183]
142010479: calmodulin [K02183]
CALM2 (142010968): calmodulin [K02183]
CALM1 (142014293): calmodulin [K02183]
142018823: calmodulin [K02183]
CALML4 (142019653): calmodulin [K02183]
CALM3 (142024362): calmodulin [K02183]
NGF (142002034): nerve growth factor, beta [K02582]
PRKCA (142023402): (RefSeq) protein kinase C alpha type isoform X1 [K02677; EC 2.7.11.13]
NTRK1 (142004006): (RefSeq) high affinity nerve growth factor receptor [K03176; EC 2.7.10.1]
F2R (142013160): coagulation factor II (thrombin) receptor [K03914]
BDKRB2 (142015283): bradykinin receptor B2 [K03916]
CHRM1 (142018811): muscarinic acetylcholine receptor M1 [K04129]
CHRM2 (142019656): muscarinic acetylcholine receptor M2 [K04130]
CHRM3 (142010331): muscarinic acetylcholine receptor M3 [K04131]
CHRM5 (142015353): muscarinic acetylcholine receptor M5 [K04133]
ADRA1A (142004323): adrenergic receptor alpha-1A [K04135]
ADRA1B (142021173): adrenergic receptor alpha-1B [K04136]
ADRA1D (142011934): adrenergic receptor alpha-1D [K04137]
ADRB1 (142015562): adrenergic receptor beta-1 [K04141]
ADRB2 (142021041): adrenergic receptor beta-2 [K04142]
ADRB3 (142004211): adrenergic receptor beta-3 [K04143]
DRD1 (142021122): dopamine receptor D1 [K04144]
HRH1 (142019381): histamine receptor H1 [K04149]
142011939: histamine receptor H2 [K04150]
HRH2 (142021209): histamine receptor H2 [K04150]
HTR2A (142005058): 5-hydroxytryptamine receptor 2 [K04157]
HTR2B (142018455): 5-hydroxytryptamine receptor 2 [K04157]
HTR2C (142020019): 5-hydroxytryptamine receptor 2 [K04157]
HTR5A (142008936): 5-hydroxytryptamine receptor 5 [K04161]
142017125: 5-hydroxytryptamine receptor 5 [K04161]
HTR6 (142001054): 5-hydroxytryptamine receptor 6 [K04162]
142011925: 5-hydroxytryptamine receptor 7 [K04163]
HTR7 (142015796): 5-hydroxytryptamine receptor 7 [K04163]
AGTR1 (142018313): angiotensin II receptor type 1 [K04166]
GRPR (142006857): gastrin-releasing peptide receptor [K04169]
CXCR4 (142016837): (RefSeq) C-X-C chemokine receptor type 4 isoform X1 [K04189]
CCKAR (142012005): cholecystokinin A receptor [K04194]
CCKBR (142006328): cholecystokinin B receptor [K04195]
EDNRA (142012629): endothelin receptor type A [K04197]
NTSR1 (142022283): neurotensin receptor 1 [K04211]
142004190: tachykinin receptor 1 [K04222]
TACR2 (142015755): tachykinin receptor 2 [K04223]
AVPR1A (142007419): arginine vasopressin receptor 1A [K04226]
AVPR1B (142001736): arginine vasopressin receptor 1B [K04227]
OXTR (142019152): oxytocin receptor [K04229]
PTGER1 (142003233): prostaglandin E receptor 1 [K04258]
PTGER3 (142017616): prostaglandin E receptor 3 [K04260]
PTGFR (142017970): prostaglandin F receptor [K04262]
TBXA2R (142002362): thromboxane A2 receptor [K04264]
142004082: adenosine receptor A2a [K04266]
ADORA2A (142022561): adenosine receptor A2a [K04266]
ADORA2B (142023034): adenosine receptor A2b [K04267]
PTAFR (142001368): platelet-activating factor receptor [K04279]
142020894: thyrotropin-releasing hormone receptor-like [K04282]
LTB4R2 (142004602): leukotriene B4 receptor 2 [K04297]
CYSLTR1 (142020267): cysteinyl leukotriene receptor 1 [K04322]
CYSLTR2 (142005031): cysteinyl leukotriene receptor 2 [K04323]
CACNA1A (142003081): voltage-dependent calcium channel P/Q type alpha-1A [K04344]
PRKACA (142002960): (RefSeq) cAMP-dependent protein kinase catalytic subunit alpha isoform X1 [K04345; EC 2.7.11.11]
PRKACB (142017429): (RefSeq) cAMP-dependent protein kinase catalytic subunit beta isoform X1 [K04345; EC 2.7.11.11]
PPP3CC (142004402): (RefSeq) serine\/threonine-protein phosphatase 2B catalytic subunit gamma isoform isoform X1 [K04348; EC 3.1.3.16]
PPP3CA (142012759): (RefSeq) protein phosphatase 3 catalytic subunit alpha isoform X1 [K04348; EC 3.1.3.16]
PPP3CB (142015836): (RefSeq) serine\/threonine-protein phosphatase 2B catalytic subunit beta isoform isoform X1 [K04348; EC 3.1.3.16]
EGF (142012719): epidermal growth factor [K04357]
FGF17 (142004260): fibroblast growth factor [K04358]
FGF9 (142004462): fibroblast growth factor [K04358]
FGF6 (142007114): fibroblast growth factor [K04358]
FGF20 (142012038): fibroblast growth factor [K04358]
FGF5 (142012926): fibroblast growth factor [K04358]
FGF10 (142013210): fibroblast growth factor [K04358]
FGF4 (142015426): fibroblast growth factor [K04358]
FGF3 (142015427): fibroblast growth factor [K04358]
FGF8 (142015959): fibroblast growth factor [K04358]
FGF7 (142019883): fibroblast growth factor [K04358]
FGF16 (142020202): fibroblast growth factor [K04358]
FGF18 (142021136): fibroblast growth factor [K04358]
PDGFA (142021426): platelet-derived growth factor subunit A [K04359]
NTRK2 (142013585): (RefSeq) BDNF\/NT-3 growth factors receptor isoform X1 [K04360; EC 2.7.10.1]
EGFR (142009679): (RefSeq) epidermal growth factor receptor [K04361; EC 2.7.10.1]
FGFR1 (142004204): (RefSeq) fibroblast growth factor receptor 1 isoform X1 [K04362; EC 2.7.10.1]
PDGFRA (142012496): (RefSeq) platelet-derived growth factor receptor alpha isoform X1 [K04363; EC 2.7.10.1]
NFATC1 (142009451): nuclear factor of activated T-cells, cytoplasmic 1 [K04446]
CAMK2B (142004104): (RefSeq) calcium\/calmodulin-dependent protein kinase type II subunit beta isoform X1 [K04515; EC 2.7.11.17]
CAMK2D (142012707): (RefSeq) calcium\/calmodulin-dependent protein kinase type II subunit delta isoform X1 [K04515; EC 2.7.11.17]
CAMK2G (142015865): (RefSeq) calcium\/calmodulin-dependent protein kinase type II subunit gamma isoform X1 [K04515; EC 2.7.11.17]
CAMK2A (142021165): (RefSeq) calcium\/calmodulin-dependent protein kinase type II subunit alpha [K04515; EC 2.7.11.17]
GRM5 (142004002): metabotropic glutamate receptor 5 [K04604]
GNAS (142022363): guanine nucleotide-binding protein G(s) subunit alpha [K04632]
GNAL (142009414): guanine nucleotide-binding protein G(olf) subunit alpha [K04633]
142013404: guanine nucleotide-binding protein G(q) subunit alpha [K04634]
GNA11 (142002082): guanine nucleotide-binding protein subunit alpha-11 [K04635]
GNA15 (142002181): guanine nucleotide-binding protein subunit alpha-15 [K04637]
SPHK1 (142023655): (RefSeq) sphingosine kinase 1 isoform X1 [K04718; EC 2.7.1.91]
SPHK2 (142024538): (RefSeq) sphingosine kinase 2 [K04718; EC 2.7.1.91]
142013333: nicotinic acetylcholine receptor alpha-7 [K04809]
CHRFAM7A (142019627): nicotinic acetylcholine receptor alpha-7 [K04809]
CACNA1B (142024065): voltage-dependent calcium channel N type alpha-1B [K04849]
CACNA1C (142019212): voltage-dependent calcium channel L type alpha-1C [K04850]
CACNA1D (142019339): voltage-dependent calcium channel L type alpha-1D [K04851]
CACNA1E (142017997): voltage-dependent calcium channel R type alpha-1E [K04852]
CACNA1F (142025098): voltage-dependent calcium channel L type alpha-1F [K04853]
CACNA1G (142023360): voltage-dependent calcium channel T type alpha-1G [K04854]
CACNA1H (142021450): voltage-dependent calcium channel T type alpha-1H [K04855]
CACNA1I (142007300): voltage-dependent calcium channel T type alpha-1I [K04856]
CACNA1S (142001778): voltage-dependent calcium channel L type alpha-1S [K04857]
ITPR1 (142018951): inositol 1,4,5-triphosphate receptor type 1 [K04958]
ITPR2 (142018509): inositol 1,4,5-triphosphate receptor type 2 [K04959]
RYR1 (142024205): ryanodine receptor 1 [K04961]
RYR2 (142011138): ryanodine receptor 2 [K04962]
RYR3 (142014418): ryanodine receptor 3 [K04963]
MCOLN1 (142002994): mucolipin 1 [K04992]
MCOLN2 (142017579): mucolipin 2 [K04993]
ERBB2 (142002514): (RefSeq) receptor tyrosine-protein kinase erbB-2 isoform X1 [K05083; EC 2.7.10.1]
ERBB3 (142003297): (RefSeq) receptor tyrosine-protein kinase erbB-3 [K05084; EC 2.7.10.1]
ERBB4 (142016833): (RefSeq) receptor tyrosine-protein kinase erbB-4 isoform X1 [K05085; EC 2.7.10.1]
PDGFRB (142020996): (RefSeq) platelet-derived growth factor receptor beta isoform X1 [K05089; EC 2.7.10.1]
FGFR2 (142016199): (RefSeq) fibroblast growth factor receptor 2 isoform X1 [K05093; EC 2.7.10.1]
FGFR3 (142012349): (RefSeq) fibroblast growth factor receptor 3 isoform X1 [K05094; EC 2.7.10.1]
FGFR4 (142021409): (RefSeq) fibroblast growth factor receptor 4 isoform X1 [K05095; EC 2.7.10.1]
FLT1 (142008683): (RefSeq) vascular endothelial growth factor receptor 1 isoform X1 [K05096; EC 2.7.10.1]
142019985: vascular endothelial growth factor receptor kdr-like [K05096; EC 2.7.10.1]
FLT4 (142021054): (RefSeq) vascular endothelial growth factor receptor 3 isoform X1 [K05097; EC 2.7.10.1]
KDR (142012497): (RefSeq) vascular endothelial growth factor receptor 2 isoform X1 [K05098; EC 2.7.10.1]
MET (142023663): (RefSeq) hepatocyte growth factor receptor isoform X1 [K05099; EC 2.7.10.1]
MST1R (142019334): (RefSeq) macrophage-stimulating protein receptor [K05100; EC 2.7.10.1]
NTRK3 (142019433): (RefSeq) NT-3 growth factor receptor isoform X1 [K05101; EC 2.7.10.1]
RET (142016028): (RefSeq) proto-oncogene tyrosine-protein kinase receptor Ret [K05126; EC 2.7.10.1]
GRIN1 (142024112): glutamate receptor ionotropic, NMDA 1 [K05208]
GRIN2A (142021546): glutamate receptor ionotropic, NMDA 2A [K05209]
GRIN2B (142007321): glutamate receptor ionotropic, NMDA 2B [K05210]
GRIN2C (142023681): glutamate receptor ionotropic, NMDA 2C [K05211]
GRIN2D (142024212): glutamate receptor ionotropic, NMDA 2D [K05212]
GRIN3A (142012996): glutamate receptor ionotropic, NMDA 3A [K05213]
GRIN3B (142002218): glutamate receptor ionotropic, NMDA 3B [K05214]
P2RX2 (142022576): P2X purinoceptor 2 [K05216]
P2RX3 (142014051): P2X purinoceptor 3 [K05217]
P2RX4 (142022450): P2X purinoceptor 4 [K05218]
P2RX5 (142023067): P2X purinoceptor 5 [K05219]
P2RX7 (142022448): P2X purinoceptor 7 [K05220]
VEGFA (142011004): vascular endothelial growth factor A [K05448]
VEGFB (142019168): vascular endothelial growth factor A [K05448]
VEGFC (142012549): vascular endothelial growth factor C/D [K05449]
VEGFD (142012688): vascular endothelial growth factor C/D [K05449]
PDGFD (142007993): platelet derived growth factor C/D [K05450]
PDGFC (142012597): platelet derived growth factor C/D [K05450]
GDNF (142013798): glial cell derived neurotrophic factor [K05452]
HGF (142007499): hepatocyte growth factor [K05460]
142004284: dopamine receptor D5 [K05840]
DRD5 (142011980): dopamine receptor D5 [K05840]
SLC8A1 (142010765): solute carrier family 8 (sodium/calcium exchanger) [K05849]
SLC8A3 (142014508): solute carrier family 8 (sodium/calcium exchanger) [K05849]
142019336: solute carrier family 8 (sodium/calcium exchanger) [K05849]
SLC8A2 (142024302): solute carrier family 8 (sodium/calcium exchanger) [K05849]
ATP2B4 (142001811): (RefSeq) plasma membrane calcium-transporting ATPase 4 isoform X1 [K05850; EC 7.2.2.10]
ATP2B2 (142019373): (RefSeq) plasma membrane calcium-transporting ATPase 2 isoform X1 [K05850; EC 7.2.2.10]
ATP2B1 (142022306): (RefSeq) plasma membrane calcium-transporting ATPase 1 isoform X1 [K05850; EC 7.2.2.10]
ATP2B3 (142024568): (RefSeq) plasma membrane calcium-transporting ATPase 3 isoform X1 [K05850; EC 7.2.2.10]
PLN (142011353): phospholamban [K05852]
ATP2A1 (142015025): (RefSeq) sarcoplasmic\/endoplasmic reticulum calcium ATPase 1 [K05853; EC 7.2.2.10]
ATP2A2 (142022639): (RefSeq) sarcoplasmic\/endoplasmic reticulum calcium ATPase 2 isoform X1 [K05853; EC 7.2.2.10]
ATP2A3 (142023038): (RefSeq) sarcoplasmic\/endoplasmic reticulum calcium ATPase 3 isoform X1 [K05853; EC 7.2.2.10]
PLCD3 (142002684): (RefSeq) 1-phosphatidylinositol 4,5-bisphosphate phosphodiesterase delta-3 isoform X1 [K05857; EC 3.1.4.11]
PLCD1 (142008149): (RefSeq) 1-phosphatidylinositol 4,5-bisphosphate phosphodiesterase delta-1 isoform X1 [K05857; EC 3.1.4.11]
PLCD4 (142016968): (RefSeq) 1-phosphatidylinositol 4,5-bisphosphate phosphodiesterase delta-4 isoform X1 [K05857; EC 3.1.4.11]
PLCB4 (142010188): (RefSeq) 1-phosphatidylinositol 4,5-bisphosphate phosphodiesterase beta-4 isoform X1 [K05858; EC 3.1.4.11]
PLCB1 (142010842): (RefSeq) 1-phosphatidylinositol 4,5-bisphosphate phosphodiesterase beta-1 isoform X1 [K05858; EC 3.1.4.11]
PLCB2 (142015360): (RefSeq) 1-phosphatidylinositol 4,5-bisphosphate phosphodiesterase beta-2 isoform X1 [K05858; EC 3.1.4.11]
PLCB3 (142019335): (RefSeq) 1-phosphatidylinositol 4,5-bisphosphate phosphodiesterase beta-3 isoform X1 [K05858; EC 3.1.4.11]
PLCG2 (142020596): (RefSeq) 1-phosphatidylinositol 4,5-bisphosphate phosphodiesterase gamma-2 [K05859; EC 3.1.4.11]
PLCE1 (142016144): (RefSeq) 1-phosphatidylinositol 4,5-bisphosphate phosphodiesterase epsilon-1 [K05860; EC 3.1.4.11]
PLCZ1 (142015398): (RefSeq) 1-phosphatidylinositol 4,5-bisphosphate phosphodiesterase zeta-1 [K05861; EC 3.1.4.11]
VDAC1 (142021002): voltage-dependent anion channel protein 1 [K05862]
SLC25A31 (142012118): solute carrier family 25 (mitochondrial adenine nucleotide translocator), member 4/5/6/31 [K05863]
SLC25A6 (142012344): solute carrier family 25 (mitochondrial adenine nucleotide translocator), member 4/5/6/31 [K05863]
SLC25A4 (142012533): solute carrier family 25 (mitochondrial adenine nucleotide translocator), member 4/5/6/31 [K05863]
SLC25A5 (142019957): solute carrier family 25 (mitochondrial adenine nucleotide translocator), member 4/5/6/31 [K05863]
142002446: calcium\/calmodulin-dependent protein kinase type IV-like isoform X1 [K05869; EC 2.7.11.17]
CAMK4 (142013616): (RefSeq) calcium\/calmodulin-dependent protein kinase type IV isoform X1 [K05869; EC 2.7.11.17]
PTK2B (142011631): (RefSeq) protein-tyrosine kinase 2-beta isoform X1 [K05871; EC 2.7.10.2]
PPP3R1 (142010884): serine/threonine-protein phosphatase 2B regulatory subunit [K06268]
142004446: immunoglobulin heavy chain [K06856]
PHKA2 (142012889): phosphorylase kinase alpha/beta subunit [K07190]
PHKA1 (142020355): phosphorylase kinase alpha/beta subunit [K07190]
PHKB (142020865): phosphorylase kinase alpha/beta subunit [K07190]
ADCY1 (142009672): (RefSeq) adenylate cyclase type 1 isoform X1 [K08041; EC 4.6.1.1]
ADCY2 (142009590): (RefSeq) adenylate cyclase type 2 [K08042; EC 4.6.1.1]
ADCY3 (142011633): (RefSeq) adenylate cyclase type 3 isoform X1 [K08043; EC 4.6.1.1]
ADCY4 (142004754): (RefSeq) adenylate cyclase type 4 isoform X1 [K08044; EC 4.6.1.1]
ADCY7 (142020752): (RefSeq) adenylate cyclase type 7 [K08047; EC 4.6.1.1]
ADCY8 (142008423): (RefSeq) adenylate cyclase type 8 [K08048; EC 4.6.1.1]
ADCY9 (142021503): (RefSeq) adenylate cyclase type 9 isoform X1 [K08049; EC 4.6.1.1]
TGFA (142004193): transforming growth factor, alpha [K08774]
CAMK1G (142001893): (RefSeq) calcium\/calmodulin-dependent protein kinase type 1G isoform X1 [K08794; EC 2.7.11.17]
CAMK1 (142018898): (RefSeq) calcium\/calmodulin-dependent protein kinase type 1 [K08794; EC 2.7.11.17]
CAMK1D (142025280): (RefSeq) calcium\/calmodulin-dependent protein kinase type 1D [K08794; EC 2.7.11.17]
PPIF (142016022): (RefSeq) peptidyl-prolyl cis-trans isomerase F, mitochondrial [K09565; EC 5.2.1.8]
142012815: T-cell receptor beta chain V region [K10785]
TNNC2 (142022023): troponin C, skeletal muscle [K12042]
NOS1 (142022458): (RefSeq) nitric oxide synthase 1 isoform X1 [K13240; EC 1.14.13.39]
NOS2 (142022973): (RefSeq) nitric oxide synthase, inducible [K13241; EC 1.14.13.39]
NOS3 (142008227): (RefSeq) nitric oxide synthase 3 isoform X1 [K13242; EC 1.14.13.39]
PDE1B (142003004): (RefSeq) dual specificity calcium\/calmodulin-dependent 3',5'-cyclic nucleotide phosphodiesterase 1B [K13755; EC 3.1.4.17]
PDE1C (142009713): (RefSeq) dual specificity calcium\/calmodulin-dependent 3',5'-cyclic nucleotide phosphodiesterase 1C isoform X1 [K13755; EC 3.1.4.17]
PDE1A (142017096): (RefSeq) dual specificity calcium\/calmodulin-dependent 3',5'-cyclic nucleotide phosphodiesterase 1A [K13755; EC 3.1.4.17]
TPCN2 (142014597): two pore calcium channel protein 2 [K14077]
VDAC2 (142016010): voltage-dependent anion channel protein 2 [K15040]
VDAC3 (142004251): voltage-dependent anion channel protein 3 [K15041]
142022669: calcium release-activated calcium channel protein 1 [K16056]
ORAI2 (142023256): calcium release-activated calcium channel protein 2 [K16057]
STIM1 (142023068): stromal interaction molecule 1 [K16059]
TPCN1 (142022744): two pore calcium channel protein 1 [K16896]
NFATC2 (142022106): nuclear factor of activated T-cells, cytoplasmic 2 [K17332]
NFATC3 (142020921): nuclear factor of activated T-cells, cytoplasmic 3 [K17333]
NFATC4 (142004738): nuclear factor of activated T-cells, cytoplasmic 4 [K17334]
PDGFB (142020930): platelet-derived growth factor subunit B [K17386]
STIM2 (142012007): stromal interaction molecule 2 [K18196]
FGF1 (142021145): fibroblast growth factor 1 [K18496]
FGF2 (142012683): fibroblast growth factor 2 [K18497]
PRKCB (142021842): (RefSeq) protein kinase C beta type isoform X1 [K19662; EC 2.7.11.13]
PRKCG (142024216): (RefSeq) protein kinase C gamma type isoform X1 [K19663; EC 2.7.11.13]
MCU (142015723): calcium uniporter protein, mitochondrial [K20858]
FGF23 (142007115): fibroblast growth factor 23 [K22428]
FGF19 (142015425): fibroblast growth factor 19 [K22603]
SLN (142004337): sarcolipin [K22642]
MST1 (142019318): hepatocyte growth factor-like protein [K23441]
CASQ2 (142016347): calsequestrin 2 [K23445]
TRDN (142011338): triadin [K23449]
CASQ1 (142003833): calsequestrin 1 [K23468]
